MapMan bin: Protein homeostasis > proteolysis > metallopeptidase activities > FtsH endopeptidase activities > FtsH plastidial protease complexes
Species: Cucumis sativus L.
Database: MapMan bin assignment (PLAZA 5.0)
Identifier: 19.4.5.8.2
Parent bin: Protein homeostasis > proteolysis > metallopeptidase activities > FtsH endopeptidase activities
Child terms with annotated genes: Protein homeostasis > proteolysis > metallopeptidase activities > FtsH endopeptidase activities > FtsH plastidial protease complexes > component FtsH1/2/5/6/8 (3); Protein homeostasis > proteolysis > metallopeptidase activities > FtsH endopeptidase activities > FtsH plastidial protease complexes > component FtsH7/9 (1)

Protein homeostasis > proteolysis > metallopeptidase activities > FtsH endopeptidase activities > FtsH plastidial protease complexes > component FtsH1/2/5/6/8 (3):
CsaV3_7G005790, CsaV3_5G038040, CsaV3_4G037130

Protein homeostasis > proteolysis > metallopeptidase activities > FtsH endopeptidase activities > FtsH plastidial protease complexes > component FtsH7/9 (1):
CsaV3_1G036040
